A KEGG organism pathway
Organism: Wohlfahrtiimonas chitiniclastica (Prokaryotes > Bacteria > other Gammaproteobacteria > Wohlfahrtiimonas)
The steps and any description are KEGG's general ones. This genome's genes are matched to them by orthology.

## Reaction sequence 1 (genes listed for only part of it)
1. 3-Phospho-D-glycerate => 3-Phosphonooxypyruvate. 3-Phospho-D-glycerate + NAD+ <=> 3-Phosphonooxypyruvate + NADH + H+ (R01513, EC 1.1.1.95). Catalysed by D-3-phosphoglycerate dehydrogenase / 2-oxoglutarate reductase: serA (PE074_05175).
2. 3-Phosphonooxypyruvate => O-Phospho-L-serine. O-Phospho-L-serine + 2-Oxoglutarate <=> 3-Phosphonooxypyruvate + L-Glutamate (R04173, EC 2.6.1.52). Catalysed by phosphoserine aminotransferase: serC (PE074_06990).
3. O-Phospho-L-serine => L-Serine. Reaction R00582. No gene is listed for this step.

## Reaction sequence 2 (genes listed for only part of it)
1. Formaldehyde => Glycerone. Reaction R01440. No gene is listed for this step.
2. Glycerone => Glycerone phosphate. Reaction R01011. No gene is listed for this step.
3. Glycerone phosphate <=> D-Fructose 1,6-bisphosphate. D-Fructose 1,6-bisphosphate <=> Glycerone phosphate + D-Glyceraldehyde 3-phosphate (R01068, EC 4.1.2.13). Catalysed by fructose-bisphosphate aldolase, class II: fbaA (PE074_02100).
4. D-Fructose 1,6-bisphosphate => D-Fructose 6-phosphate. D-Fructose 1,6-bisphosphate + H2O <=> D-Fructose 6-phosphate + Orthophosphate (R00762, EC 3.1.3.11). Catalysed by fructose-1,6-bisphosphatase I: PE074_07385.

## Further reactions
- Glycine => L-Serine. 5,10-Methylenetetrahydrofolate + Glycine + H2O <=> Tetrahydrofolate + L-Serine (R00945, EC 2.1.2.1). Catalysed by glycine hydroxymethyltransferase: PE074_09595.
- 2-Phospho-D-glycerate <=> Phosphoenolpyruvate. 2-Phospho-D-glycerate <=> Phosphoenolpyruvate + H2O (R00658, EC 4.2.1.11). Catalysed by enolase 1/2/3: eno (PE074_02245).
- Acetate <=> Acetyl phosphate. ATP + Acetate <=> ADP + Acetyl phosphate (R00315, EC 2.7.2.1). Catalysed by acetate kinase: PE074_08380.
- D-Fructose 6-phosphate => D-Fructose 1,6-bisphosphate. ATP + D-Fructose 6-phosphate <=> ADP + D-Fructose 1,6-bisphosphate (R00756, EC 2.7.1.11). Catalysed by ATP-dependent phosphofructokinase / diphosphate-dependent phosphofructokinase: PE074_02055.
- L-Serine => 5,10-Methylenetetrahydromethanopterin. L-Serine + 5,6,7,8-Tetrahydromethanopterin <=> 5,10-Methylenetetrahydromethanopterin + Glycine + H2O (R09099, EC 2.1.2.1). Catalysed by glycine hydroxymethyltransferase: PE074_09595.
- 2-Phospho-D-glycerate <=> 3-Phospho-D-glycerate (R01518, EC 5.4.2.12). Catalysed by 2,3-bisphosphoglycerate-independent phosphoglycerate mutase: gpmI (PE074_07605).
- Formate => CO2. Formate + NAD+ <=> H+ + CO2 + NADH (R00519, EC 1.17.1.9). Catalysed by formate dehydrogenase iron-sulfur subunit: fdxH (PE074_07700); formate dehydrogenase subunit gamma: PE074_07695.
- Trimethylamine => Trimethylamine N-oxide. Trimethylamine + NADPH + H+ + Oxygen <=> Trimethylamine N-oxide + NADP+ + H2O (R05623, EC 1.14.13.148). Catalysed by trimethylamine monooxygenase: PE074_07680.

This pathway is Methane metabolism - Wohlfahrtiimonas chitiniclastica.
KEGG pathway wcn00680
Class: Metabolism > Energy metabolism
